One subsystem of AGORA2 Eggerthella lenta CC75D52, a genome-scale metabolic model of Eggerthella lenta CC75D52, version 2.01: 24 reactions and 10 genes.

reaction | equation | compartment | EC | gene rule | PMID
Chorismate pyruvate lyase | chorismate -> 4-hydroxybenzoate + Pyruvate | cytosol | 4.1.3.40 | - | -
Hydroxybenzoate octaprenyltransferase | 4-hydroxybenzoate + all-trans-Octaprenyl diphosphate -> 3-Octaprenyl-4-hydroxybenzoate + Diphosphate | cytosol | 2.5.1.39 | - | -
Octaprenyl-hydroxybenzoate decarboxylase | 3-Octaprenyl-4-hydroxybenzoate + H+ -> 2-Octaprenylphenol + CO2 | cytosol | 4.1.1.- | - | -
2-Octaprenylphenol hydroxylase (anaerobic) | 2-Octaprenylphenol + 2 ATP + 3 H2O + NAD+ -> 2-Octaprenyl-6-hydroxyphenol + 2 ADP + 3 H+ + NADH + 2 phosphate | cytosol | - | - | -
2-octaprenyl-6-hydroxyphenol methylase | 2-Octaprenyl-6-hydroxyphenol + S-Adenosyl-L-methionine -> 2-Octaprenyl-6-methoxyphenol + S-Adenosyl-L-homocysteine + H+ | cytosol | 2.1.1.222, 2.1.1.64 | - | -
2-octaprenyl-6-methoxyphenol hydroxylase (anaerobic) | 2-Octaprenyl-6-methoxyphenol + 2 ATP + 3 H2O + NAD+ -> 2-Octaprenyl-6-methoxy-1,4-benzoquinol + 2 ADP + 3 H+ + NADH + 2 phosphate | cytosol | 1.14.13.- | - | -
2-Octaprenyl-6-methoxy-benzoquinol methylase | 2-Octaprenyl-6-methoxy-1,4-benzoquinol + S-Adenosyl-L-methionine -> 2-Octaprenyl-3-methyl-6-methoxy- 1,4-benzoquinol + S-Adenosyl-L-homocysteine + H+ | cytosol | 2.1.1.201 | - | -
2-Octaprenyl-3-methyl-6-methoxy-1,4-benzoquinol hydroxylase (anaerobic) | 2-Octaprenyl-3-methyl-6-methoxy- 1,4-benzoquinol + 2 ATP + 3 H2O + NAD+ -> 2-Octaprenyl-3-methyl-5-hydroxy-6-methoxy-1,4-benzoquinol + 2 ADP + 3 H+ + NADH + 2 phosphate | cytosol | 1.14.13.- | - | -
3-Dimethylubiquinonol 3-methyltransferase | 2-Octaprenyl-3-methyl-5-hydroxy-6-methoxy-1,4-benzoquinol + S-Adenosyl-L-methionine -> S-Adenosyl-L-homocysteine + H+ + Ubiquinol-8 | cytosol | 2.1.1.64 | - | -
S-adenosylmethione,2-demthylmenaquinone methyltransferase (menaquinone 7) | S-Adenosyl-L-homocysteine + Menaquinol 7 + NADP+ -> 2-Demethylmenaquinone 7 + S-Adenosyl-L-methionine + NADPH | cytosol | - | - | -
1,4-dihydroxy-2-naphthoate polyprenyltransferase | 2-Demethylmenaquinone 7 + CO2 + NADH + Diphosphate -> 1,4-Dihydroxy-2-naphthoate + all-trans-Heptaprenyl diphosphate + NAD+ | cytosol | 2.5.1.74 | - | -
1,4-dihydroxy-2-naphthoate octaprenyltransferase | 1,4-Dihydroxy-2-naphthoate + all-trans-Octaprenyl diphosphate -> 2-Demethylmenaquinone 8 + CO2 + H+ + Diphosphate | cytosol | - | - | -
S-adenosylmethione:2-demthylmenaquinone methyltransferase (menaquinone 8) | 2-Demethylmenaquinone 8 + S-Adenosyl-L-methionine <-> S-Adenosyl-L-homocysteine + H+ + Menaquinone 8 | cytosol | - | - | -
1,4-dihydroxy-2-naphthoate octaprenyltransferase | 1,4-Dihydroxy-2-naphthoate + H+ + all-trans-Octaprenyl diphosphate -> 2-Demethylmenaquinol 8 + CO2 + Diphosphate | cytosol | 2.5.1.74 | - | -
S-adenosylmethione:2-demthylmenaquinole methyltransferase (menaquinone 8) | 2-Demethylmenaquinol 8 + S-Adenosyl-L-methionine -> S-Adenosyl-L-homocysteine + H+ + Menaquinol 8 | cytosol | 2.1.1.163 | - | -
2 succinyl 6 hydroxy 2 4 cyclohexadiene 1 carboxylate synthase | 2-Oxoglutarate + H+ + Isochorismate <-> 2-Succinyl-6-hydroxy-2,4-cyclohexadiene-1-carboxylate + CO2 + Pyruvate | cytosol | 4.2.99.20, 2.2.1.9 | - | -
O-succinylbenzoate-CoA synthase | 2-Succinyl-6-hydroxy-2,4-cyclohexadiene-1-carboxylate -> H2O + o-Succinylbenzoate | cytosol | 4.2.1.- | - | -
o-succinylbenzoate-CoA ligase | ATP + CoA + o-Succinylbenzoate -> AMP + Diphosphate + O-Succinylbenzoyl-CoA | cytosol | 6.2.1.26 | Eggerthella_lenta_CC75D52.CDS.1284 or Eggerthella_lenta_CC75D52.CDS.1284_CDS | -
1,4-dihydroxy-2-naphthoyl-CoA synthase | H+ + O-Succinylbenzoyl-CoA -> 1,4-Dihydroxy-2-naphthoyl-CoA + H2O | cytosol | - | Eggerthella_lenta_CC75D52.CDS.1285 or Eggerthella_lenta_CC75D52.CDS.1285_CDS | -
1,4-dihydroxy-2-naphthoyl-CoA hydrolase | 1,4-Dihydroxy-2-naphthoyl-CoA + H2O -> CoA + 1,4-Dihydroxy-2-naphthoate + H+ | cytosol | - | - | -
naphthoate synthase | O-Succinylbenzoyl-CoA -> CoA + 1,4-Dihydroxy-2-naphthoate | cytosol | 4.1.3.36 | Eggerthella_lenta_CC75D52.CDS.1285_CDS or Eggerthella_lenta_CC75D52.CDS.1285 | -
isochorismate synthase | chorismate <-> Isochorismate | cytosol | 5.4.99.6 | (Eggerthella_lenta_CC75D52.CDS.1291 or Eggerthella_lenta_CC75D52.CDS.1291_CDS) or (Eggerthella_lenta_CC75D52.CDS.1291 or Eggerthella_lenta_CC75D52.CDS.1291_CDS) or (Eggerthella_lenta_CC75D52.CDS.1291 or Eggerthella_lenta_CC75D52.CDS.1291_CDS) | -
2-succinyl-5-enolpyruvyl-6-hydroxy-3-cyclohexene-1-carboxylic-acid synthase | 2-Oxoglutarate + H+ + Isochorismate -> 2-Succinyl-5-enolpyruvyl-6-hydroxy-3-cyclohexene-1-carboxylate + CO2 | cytosol | 2.2.1.9 | Eggerthella_lenta_CC75D52.CDS.1290 or Eggerthella_lenta_CC75D52.CDS.1290_CDS | -
2-succinyl-6-hydroxy-2,4-cyclohexadiene-1-carboxylate synthase | 2-Succinyl-5-enolpyruvyl-6-hydroxy-3-cyclohexene-1-carboxylate -> 2-Succinyl-6-hydroxy-2,4-cyclohexadiene-1-carboxylate + Pyruvate | cytosol | 4.2.99.20 | Eggerthella_lenta_CC75D52.CDS.1288 or Eggerthella_lenta_CC75D52.CDS.1288_CDS | -

Subsystem: Ubiquinone and other terpenoid-quinone biosynthesis